# RNA processing > RNA modification > acetylation > tRNA/rRNA cytidine acetyltransferase

Organism: Punica granatum
Source: MapMan bin assignment (PLAZA 5.0)

Genes assigned to this bin (1):
- PGR102G2018

Identifier: 16.5.9.1
Parent bin: RNA processing > RNA modification > acetylation
